# Thecc1EG014751 targets

Organism: Theobroma cacao
Source: PlantRegMap
Method: promoter scan with the factor's binding motif, no further support

Genes with the motif in their promoter (541):
Thecc1EG000005, Thecc1EG000104, Thecc1EG000284, Thecc1EG000331, Thecc1EG000451, Thecc1EG000633, Thecc1EG000831, Thecc1EG000866, Thecc1EG000931, Thecc1EG001077, Thecc1EG001164, Thecc1EG001165, Thecc1EG001171, Thecc1EG001173, Thecc1EG001188, Thecc1EG001291, Thecc1EG001297, Thecc1EG001435, Thecc1EG001500, Thecc1EG001587, Thecc1EG001589, Thecc1EG001622, Thecc1EG001708, Thecc1EG001757, Thecc1EG001784,
Thecc1EG001968, Thecc1EG001990, Thecc1EG002026, Thecc1EG002054, Thecc1EG002192, Thecc1EG002255, Thecc1EG002274, Thecc1EG002293, Thecc1EG002326, Thecc1EG002404, Thecc1EG002479, Thecc1EG002680, Thecc1EG002713, Thecc1EG002907, Thecc1EG003069, Thecc1EG003075, Thecc1EG003127, Thecc1EG003259, Thecc1EG003521, Thecc1EG003568, Thecc1EG003751, Thecc1EG003764, Thecc1EG003802, Thecc1EG003904, Thecc1EG004115,
Thecc1EG004208, Thecc1EG004218, Thecc1EG004307, Thecc1EG004312, Thecc1EG004314, Thecc1EG004336, Thecc1EG004374, Thecc1EG004377, Thecc1EG004507, Thecc1EG004515, Thecc1EG004554, Thecc1EG004628, Thecc1EG004654, Thecc1EG004673, Thecc1EG004692, Thecc1EG004746, Thecc1EG004902, Thecc1EG005026, Thecc1EG005130, Thecc1EG005173, Thecc1EG005174, Thecc1EG005189, Thecc1EG005248, Thecc1EG005541, Thecc1EG005631,
Thecc1EG005763, Thecc1EG005844, Thecc1EG005845, Thecc1EG005912, Thecc1EG005915, Thecc1EG005953, Thecc1EG005986, Thecc1EG005998, Thecc1EG006132, Thecc1EG006354, Thecc1EG006368, Thecc1EG006371, Thecc1EG006372, Thecc1EG006392, Thecc1EG006468, Thecc1EG006600, Thecc1EG006601, Thecc1EG006654, Thecc1EG006980, Thecc1EG007015, Thecc1EG007114, Thecc1EG007224, Thecc1EG007229, Thecc1EG007232, Thecc1EG007500,
Thecc1EG007662, Thecc1EG007823, Thecc1EG008127, Thecc1EG008145, Thecc1EG008149, Thecc1EG008174, Thecc1EG008186, Thecc1EG008187, Thecc1EG008225, Thecc1EG008264, Thecc1EG008417, Thecc1EG008894, Thecc1EG008937, Thecc1EG009365, Thecc1EG009471, Thecc1EG009607, Thecc1EG009629, Thecc1EG009905, Thecc1EG009987, Thecc1EG010128, Thecc1EG010234, Thecc1EG010238, Thecc1EG010294, Thecc1EG010310, Thecc1EG010393,
Thecc1EG010463, Thecc1EG010513, Thecc1EG010594, Thecc1EG010596, Thecc1EG010741, Thecc1EG010759, Thecc1EG010978, Thecc1EG011008, Thecc1EG011066, Thecc1EG011105, Thecc1EG011217, Thecc1EG011224, Thecc1EG011234, Thecc1EG011295, Thecc1EG011476, Thecc1EG011477, Thecc1EG011602, Thecc1EG011736, Thecc1EG011844, Thecc1EG011888, Thecc1EG011922, Thecc1EG011923, Thecc1EG012172, Thecc1EG012254, Thecc1EG012263,
Thecc1EG012266, Thecc1EG012456, Thecc1EG012474, Thecc1EG012488, Thecc1EG012535, Thecc1EG012612, Thecc1EG012758, Thecc1EG012793, Thecc1EG013224, Thecc1EG013255, Thecc1EG013372, Thecc1EG013457, Thecc1EG013493, Thecc1EG013584, Thecc1EG013925, Thecc1EG013967, Thecc1EG014049, Thecc1EG014093, Thecc1EG014185, Thecc1EG014303, Thecc1EG014584, Thecc1EG014595, Thecc1EG014668, Thecc1EG014674, Thecc1EG014675,
Thecc1EG014807, Thecc1EG014994, Thecc1EG014995, Thecc1EG015034, Thecc1EG015067, Thecc1EG015236, Thecc1EG015440, Thecc1EG015560, Thecc1EG015574, Thecc1EG015681, Thecc1EG015799, Thecc1EG015898, Thecc1EG015921, Thecc1EG016087, Thecc1EG016135, Thecc1EG016212, Thecc1EG016430, Thecc1EG016444, Thecc1EG016586, Thecc1EG016714, Thecc1EG016728, Thecc1EG016746, Thecc1EG016753, Thecc1EG016754, Thecc1EG016756,
Thecc1EG016762, Thecc1EG016763, Thecc1EG016765, Thecc1EG016767, Thecc1EG016768, Thecc1EG016772, Thecc1EG016779, Thecc1EG016906, Thecc1EG016985, Thecc1EG017029, Thecc1EG017058, Thecc1EG017059, Thecc1EG017149, Thecc1EG017235, Thecc1EG017252, Thecc1EG017607, Thecc1EG017658, Thecc1EG017732, Thecc1EG017806, Thecc1EG017849, Thecc1EG018051, Thecc1EG018162, Thecc1EG018253, Thecc1EG018264, Thecc1EG018486,
Thecc1EG018529, Thecc1EG018641, Thecc1EG018684, Thecc1EG018835, Thecc1EG019104, Thecc1EG019150, Thecc1EG019153, Thecc1EG019173, Thecc1EG019428, Thecc1EG019709, Thecc1EG019878, Thecc1EG019934, Thecc1EG020140, Thecc1EG020141, Thecc1EG020142, Thecc1EG020437, Thecc1EG020501, Thecc1EG020604, Thecc1EG020614, Thecc1EG020761, Thecc1EG020763, Thecc1EG020791, Thecc1EG020818, Thecc1EG021057, Thecc1EG021107,
Thecc1EG021186, Thecc1EG021215, Thecc1EG021400, Thecc1EG021518, Thecc1EG021519, Thecc1EG021605, Thecc1EG021610, Thecc1EG021706, Thecc1EG021765, Thecc1EG021786, Thecc1EG021856, Thecc1EG021956, Thecc1EG021987, Thecc1EG022004, Thecc1EG022041, Thecc1EG022090, Thecc1EG022100, Thecc1EG022135, Thecc1EG022172, Thecc1EG022184, Thecc1EG022285, Thecc1EG022502, Thecc1EG022560, Thecc1EG022598, Thecc1EG022664,
Thecc1EG022724, Thecc1EG022737, Thecc1EG022967, Thecc1EG023091, Thecc1EG023151, Thecc1EG023347, Thecc1EG023348, Thecc1EG023436, Thecc1EG023455, Thecc1EG023649, Thecc1EG023665, Thecc1EG023820, Thecc1EG023835, Thecc1EG023965, Thecc1EG024015, Thecc1EG024059, Thecc1EG024064, Thecc1EG024261, Thecc1EG024548, Thecc1EG024579, Thecc1EG024585, Thecc1EG024680, Thecc1EG024746, Thecc1EG024838, Thecc1EG024858,
Thecc1EG024986, Thecc1EG024987, Thecc1EG025012, Thecc1EG025060, Thecc1EG025109, Thecc1EG025141, Thecc1EG025218, Thecc1EG025224, Thecc1EG025330, Thecc1EG025421, Thecc1EG025503, Thecc1EG025727, Thecc1EG025976, Thecc1EG025977, Thecc1EG025996, Thecc1EG026246, Thecc1EG026288, Thecc1EG026297, Thecc1EG026344, Thecc1EG026536, Thecc1EG026621, Thecc1EG026643, Thecc1EG026672, Thecc1EG026877, Thecc1EG026939,
Thecc1EG026977, Thecc1EG026989, Thecc1EG027178, Thecc1EG027482, Thecc1EG027643, Thecc1EG027727, Thecc1EG027924, Thecc1EG028189, Thecc1EG028361, Thecc1EG028403, Thecc1EG028478, Thecc1EG028602, Thecc1EG028626, Thecc1EG028723, Thecc1EG028771, Thecc1EG028856, Thecc1EG028899, Thecc1EG028903, Thecc1EG029116, Thecc1EG029326, Thecc1EG029351, Thecc1EG029406, Thecc1EG029563, Thecc1EG029581, Thecc1EG029848,
Thecc1EG029871, Thecc1EG029990, Thecc1EG029991, Thecc1EG030115, Thecc1EG030182, Thecc1EG030301, Thecc1EG030382, Thecc1EG030494, Thecc1EG030576, Thecc1EG030637, Thecc1EG030800, Thecc1EG030916, Thecc1EG031052, Thecc1EG031099, Thecc1EG031364, Thecc1EG031397, Thecc1EG031494, Thecc1EG031605, Thecc1EG031662, Thecc1EG031694, Thecc1EG031857, Thecc1EG032086, Thecc1EG032114, Thecc1EG032135, Thecc1EG032435,
Thecc1EG032436, Thecc1EG032803, Thecc1EG033240, Thecc1EG033475, Thecc1EG033521, Thecc1EG033557, Thecc1EG033561, Thecc1EG033600, Thecc1EG033690, Thecc1EG033752, Thecc1EG033792, Thecc1EG034095, Thecc1EG034261, Thecc1EG034295, Thecc1EG034348, Thecc1EG034417, Thecc1EG034581, Thecc1EG034602, Thecc1EG034604, Thecc1EG034666, Thecc1EG034669, Thecc1EG034683, Thecc1EG034736, Thecc1EG034817, Thecc1EG034820,
Thecc1EG034955, Thecc1EG034967, Thecc1EG034998, Thecc1EG035329, Thecc1EG035364, Thecc1EG035372, Thecc1EG035479, Thecc1EG035493, Thecc1EG035671, Thecc1EG035723, Thecc1EG035806, Thecc1EG035832, Thecc1EG036023, Thecc1EG036074, Thecc1EG036185, Thecc1EG036186, Thecc1EG036269, Thecc1EG036284, Thecc1EG036329, Thecc1EG036359, Thecc1EG036395, Thecc1EG036687, Thecc1EG036737, Thecc1EG036805, Thecc1EG036821,
Thecc1EG036824, Thecc1EG036851, Thecc1EG036868, Thecc1EG036938, Thecc1EG036949, Thecc1EG037049, Thecc1EG037448, Thecc1EG037514, Thecc1EG037567, Thecc1EG037645, Thecc1EG037698, Thecc1EG037833, Thecc1EG037924, Thecc1EG037925, Thecc1EG037981, Thecc1EG038005, Thecc1EG038006, Thecc1EG038062, Thecc1EG038190, Thecc1EG038210, Thecc1EG038480, Thecc1EG038481, Thecc1EG038716, Thecc1EG038860, Thecc1EG039080,
Thecc1EG039158, Thecc1EG039162, Thecc1EG039163, Thecc1EG039176, Thecc1EG039213, Thecc1EG039217, Thecc1EG039222, Thecc1EG039540, Thecc1EG039633, Thecc1EG039669, Thecc1EG039688, Thecc1EG039804, Thecc1EG039928, Thecc1EG039979, Thecc1EG039980, Thecc1EG040315, Thecc1EG040363, Thecc1EG040402, Thecc1EG040445, Thecc1EG040459, Thecc1EG040483, Thecc1EG040491, Thecc1EG040552, Thecc1EG040839, Thecc1EG041078,
Thecc1EG041107, Thecc1EG041142, Thecc1EG041161, Thecc1EG041171, Thecc1EG041271, Thecc1EG041320, Thecc1EG041342, Thecc1EG041356, Thecc1EG041471, Thecc1EG041527, Thecc1EG041632, Thecc1EG041761, Thecc1EG041778, Thecc1EG041829, Thecc1EG041871, Thecc1EG041895, Thecc1EG042006, Thecc1EG042327, Thecc1EG042330, Thecc1EG042331, Thecc1EG042534, Thecc1EG042535, Thecc1EG042640, Thecc1EG042663, Thecc1EG042762,
Thecc1EG042764, Thecc1EG042778, Thecc1EG042979, Thecc1EG042980, Thecc1EG042981, Thecc1EG043038, Thecc1EG043140, Thecc1EG043158, Thecc1EG043417, Thecc1EG043490, Thecc1EG043599, Thecc1EG043606, Thecc1EG043614, Thecc1EG043652, Thecc1EG043774, Thecc1EG043796, Thecc1EG043801, Thecc1EG044175, Thecc1EG044176, Thecc1EG044426, Thecc1EG044428, Thecc1EG044430, Thecc1EG044566, Thecc1EG044679, Thecc1EG044968,
Thecc1EG045032, Thecc1EG045034, Thecc1EG045179, Thecc1EG045265, Thecc1EG045319, Thecc1EG045350, Thecc1EG045493, Thecc1EG045622, Thecc1EG046012, Thecc1EG046070, Thecc1EG046173, Thecc1EG046799, Thecc1EG046826, Thecc1EG046829, Thecc1EG046903, Thecc1EG046934
